L-kynurenine degradation in Vanrija humicola

Class: Amino-acid degradation. Proteins placed by automatic annotation (unreviewed entries).

Sub-pathway: L-alanine and anthranilate from L-kynurenine
Step 1 of 1: kynureninase (EC 3.7.1.3). Genes: BNA5 (VHUM_01989, A0A7D8YXR9)
  3-hydroxy-L-kynurenine + H2O = 3-hydroxyanthranilate + L-alanine + H(+) [RHEA:25143]
  L-kynurenine + H2O = anthranilate + L-alanine + H(+) [RHEA:16813]
